Pathway: Fatty acid degradation - Gulosibacter sediminis
KEGG pathway gsd00071
Organism: Gulosibacter sediminis (Prokaryotes > Bacteria > Actinomycetota > Gulosibacter)
The steps and any description are KEGG's general ones. This genome's genes are matched to them by orthology.
Class: Metabolism > Lipid metabolism

beta-Oxidation (module M00087, partly present)
1) Palmitoyl-CoA => trans-Hexadec-2-enoyl-CoA. Palmitoyl-CoA + FAD <=> trans-Hexadec-2-enoyl-CoA + FADH2 (R01279, EC 1.3.3.6). Catalysed by acyl-CoA oxidase: M3M28_00690.
2) trans-Hexadec-2-enoyl-CoA <=> (S)-3-Hydroxyhexadecanoyl-CoA. (S)-3-Hydroxyhexadecanoyl-CoA <=> trans-Hexadec-2-enoyl-CoA + H2O (R04738, EC 4.2.1.17). Catalysed by enoyl-CoA hydratase: M3M28_03890.
3) (S)-3-Hydroxyhexadecanoyl-CoA <=> 3-Oxopalmitoyl-CoA. Reaction R04737. No gene is listed for this step.
4) 3-Oxopalmitoyl-CoA <=> Tetradecanoyl-CoA + Acetyl-CoA. Tetradecanoyl-CoA + Acetyl-CoA <=> CoA + 3-Oxopalmitoyl-CoA (R03991, EC 2.3.1.16). Catalysed by acetyl-CoA acyltransferase: M3M28_07065, M3M28_03875.
5) Tetradecanoyl-CoA => trans-Tetradec-2-enoyl-CoA. Tetradecanoyl-CoA + FAD <=> trans-Tetradec-2-enoyl-CoA + FADH2 (R03990, EC 1.3.3.6). Catalysed by acyl-CoA oxidase: M3M28_00690.
6) trans-Tetradec-2-enoyl-CoA <=> (S)-3-Hydroxytetradecanoyl-CoA. (S)-3-Hydroxytetradecanoyl-CoA <=> trans-Tetradec-2-enoyl-CoA + H2O (R04740, EC 4.2.1.17). Catalysed by enoyl-CoA hydratase: M3M28_03890.
7) (S)-3-Hydroxytetradecanoyl-CoA <=> 3-Oxotetradecanoyl-CoA. Reaction R04739. No gene is listed for this step.
8) 3-Oxotetradecanoyl-CoA <=> Lauroyl-CoA + Acetyl-CoA. Lauroyl-CoA + Acetyl-CoA <=> CoA + 3-Oxotetradecanoyl-CoA (R03858, EC 2.3.1.16). Catalysed by acetyl-CoA acyltransferase: M3M28_07065, M3M28_03875.
9) Lauroyl-CoA => 2-trans-Dodecenoyl-CoA. Lauroyl-CoA + FAD <=> 2-trans-Dodecenoyl-CoA + FADH2 (R03857, EC 1.3.3.6). Catalysed by acyl-CoA oxidase: M3M28_00690.
10) 2-trans-Dodecenoyl-CoA <=> (S)-3-Hydroxydodecanoyl-CoA. (S)-3-Hydroxydodecanoyl-CoA <=> 2-trans-Dodecenoyl-CoA + H2O (R04170, EC 4.2.1.17). Catalysed by enoyl-CoA hydratase: M3M28_03890.
11) (S)-3-Hydroxydodecanoyl-CoA <=> 3-Oxododecanoyl-CoA. Reaction R04741. No gene is listed for this step.
12) 3-Oxododecanoyl-CoA <=> Decanoyl-CoA + Acetyl-CoA. Decanoyl-CoA + Acetyl-CoA <=> CoA + 3-Oxododecanoyl-CoA (R04742, EC 2.3.1.16). Catalysed by acetyl-CoA acyltransferase: M3M28_07065, M3M28_03875.
13) Decanoyl-CoA => trans-Dec-2-enoyl-CoA. Decanoyl-CoA + FAD <=> trans-Dec-2-enoyl-CoA + FADH2 (R04754, EC 1.3.3.6). Catalysed by acyl-CoA oxidase: M3M28_00690.
14) trans-Dec-2-enoyl-CoA <=> (S)-Hydroxydecanoyl-CoA. (S)-Hydroxydecanoyl-CoA <=> trans-Dec-2-enoyl-CoA + H2O (R04744, EC 4.2.1.17). Catalysed by enoyl-CoA hydratase: M3M28_03890.
15) (S)-Hydroxydecanoyl-CoA <=> 3-Oxodecanoyl-CoA. Reaction R04743. No gene is listed for this step.
16) 3-Oxodecanoyl-CoA <=> Octanoyl-CoA + Acetyl-CoA. Octanoyl-CoA + Acetyl-CoA <=> CoA + 3-Oxodecanoyl-CoA (R03778, EC 2.3.1.16). Catalysed by acetyl-CoA acyltransferase: M3M28_07065, M3M28_03875.
17) Octanoyl-CoA => trans-Oct-2-enoyl-CoA. Octanoyl-CoA + FAD <=> trans-Oct-2-enoyl-CoA + FADH2 (R03777, EC 1.3.3.6). Catalysed by acyl-CoA oxidase: M3M28_00690.
18) trans-Oct-2-enoyl-CoA <=> (S)-3-Hydroxyoctanoyl-CoA. (S)-3-Hydroxyoctanoyl-CoA <=> trans-Oct-2-enoyl-CoA + H2O (R04746, EC 4.2.1.17). Catalysed by enoyl-CoA hydratase: M3M28_03890.
19) (S)-3-Hydroxyoctanoyl-CoA <=> 3-Oxooctanoyl-CoA. Reaction R04745. No gene is listed for this step.
20) 3-Oxooctanoyl-CoA <=> Hexanoyl-CoA + Acetyl-CoA. Hexanoyl-CoA + Acetyl-CoA <=> CoA + 3-Oxooctanoyl-CoA (R04747, EC 2.3.1.16). Catalysed by acetyl-CoA acyltransferase: M3M28_07065, M3M28_03875.
21) Hexanoyl-CoA => trans-Hex-2-enoyl-CoA. Hexanoyl-CoA + FAD <=> trans-Hex-2-enoyl-CoA + FADH2 (R04751, EC 1.3.3.6). Catalysed by acyl-CoA oxidase: M3M28_00690.
22) trans-Hex-2-enoyl-CoA <=> (S)-Hydroxyhexanoyl-CoA. (S)-Hydroxyhexanoyl-CoA <=> trans-Hex-2-enoyl-CoA + H2O (R04749, EC 4.2.1.17). Catalysed by enoyl-CoA hydratase: M3M28_03890.
23) (S)-Hydroxyhexanoyl-CoA <=> 3-Oxohexanoyl-CoA. Reaction R04748. No gene is listed for this step.
24) 3-Oxohexanoyl-CoA <=> Butanoyl-CoA + Acetyl-CoA. Acetyl-CoA + Butanoyl-CoA <=> CoA + 3-Oxohexanoyl-CoA (R01177, EC 2.3.1.16, 2.3.1.9). Catalysed by acetyl-CoA C-acetyltransferase: M3M28_01505; acetyl-CoA acyltransferase: M3M28_07065, M3M28_03875.
25) Butanoyl-CoA => Crotonoyl-CoA. Butanoyl-CoA + FAD <=> FADH2 + Crotonoyl-CoA (R01175, EC 1.3.3.6). Catalysed by acyl-CoA oxidase: M3M28_00690.
26) Crotonoyl-CoA <=> (S)-3-Hydroxybutanoyl-CoA. (S)-3-Hydroxybutanoyl-CoA <=> Crotonoyl-CoA + H2O (R03026, EC 4.2.1.17). Catalysed by enoyl-CoA hydratase: M3M28_03890.
27) (S)-3-Hydroxybutanoyl-CoA <=> Acetoacetyl-CoA. Reaction R01975. No gene is listed for this step.
28) Acetoacetyl-CoA <=> Acetyl-CoA. 2 Acetyl-CoA <=> CoA + Acetoacetyl-CoA (R00238, EC 2.3.1.16, 2.3.1.9). Catalysed by acetyl-CoA C-acetyltransferase: M3M28_01505; acetyl-CoA acyltransferase: M3M28_07065, M3M28_03875.

Further reactions
Hexadecanoic acid <=> Palmitoyl-CoA. ATP + Hexadecanoic acid + CoA <=> AMP + Palmitoyl-CoA + Diphosphate (R01280, EC 6.2.1.3). Catalysed by long-chain-fatty-acid---CoA ligase: M3M28_04705, M3M28_07455, M3M28_02950.
Glutaryl-CoA => Crotonoyl-CoA. Glutaryl-CoA + FAD <=> FADH2 + Crotonoyl-CoA + CO2 (R02487, EC 1.3.8.6). Catalysed by glutaryl-CoA dehydrogenase: M3M28_09790.
Primary alcohol <=> Aldehyde. Primary alcohol + NAD+ <=> Aldehyde + NADH + H+ (R00623, EC 1.1.1.1). Catalysed by S-(hydroxymethyl)glutathione dehydrogenase / alcohol dehydrogenase: M3M28_09190, M3M28_02235; alcohol dehydrogenase, propanol-preferring: adhP (M3M28_06630), M3M28_02355.
Aldehyde <=> Fatty acid. Aldehyde + NAD+ + H2O <=> Fatty acid + NADH + H+ (R00631, EC 1.2.1.3). Catalysed by aldehyde dehydrogenase (NAD+): M3M28_08680.
Oxidized rubredoxin => Reduced rubredoxin. 2 Reduced rubredoxin + NAD+ + H+ <=> 2 Oxidized rubredoxin + NADH (R02000, EC 1.18.1.3). Catalysed by 3-phenylpropionate/trans-cinnamate dioxygenase ferredoxin reductase component: M3M28_01785.

Modules complete in this genome
beta-Oxidation, acyl-CoA synthesis (M00086)
